Organism: Rubrobacter xylanophilus. Proteins placed by automatic annotation (unreviewed entries).

Other members. Genes: lspA (RxyAA322_08990, A0A510HIE2), lspA (RxyAA322_19620, A0A510HJM7)

Pathway: lipoprotein biosynthesis (signal peptide cleavage) (protein modification) in Rubrobacter xylanophilus.
